One subsystem of EMBL GEMs Raineyella antarctica LZ 22, a genome-scale metabolic model of Raineyella antarctica LZ 22: 4 reactions and 4 genes.
The model file names no subsystems; reactions are grouped by the subsystem or pathway that their identifiers have in BiGG, VMH, KEGG or MetaCyc, so a group may be only a fragment of its pathway.

1. 5 carboxymethyl 2 hydroxymuconate delta isomerase, EC 5.3.3.10
   5-Carboxymethyl-2-hydroxymuconate → 5-Carboxy-2-oxohept-3-enedioate  (cytosol)

2. 5 carboxy 2 oxohept 3 enedioate decarboxylation
   H+ + 5-Carboxy-2-oxohept-3-enedioate → CO2 + 2-Hydroxyhepta-2-4-dienedioate  (cytosol)
   Genes: WP_092605750.1 or WP_092609102.1

3. 4 hydroxyphenylacetate 3 monooxygenase nadh, EC 1.14.14.9
   H+ + NADH + O2 + 4-Hydroxyphenylacetate → H2O + NAD+ + 3-4-Dihydroxyphenylacetate  (cytosol)
   Genes: WP_092609947.1 or WP_092613031.1

4. 3 4 dihydroxyphenylacetate 2 3 dioxygenase, EC 1.13.11.15
   O2 + 3-4-Dihydroxyphenylacetate → H+ + 2-Hydroxy-5-carboxymethylmuconate-Semialdehyde  (cytosol)

Genes: WP_092609947.1, WP_092613031.1, WP_092605750.1, WP_092609102.1

Subsystem: 4 hydroxyphenylacetate catabolism